Vesicle trafficking > ER export trafficking > Coat protein II (COPII) coatomer machinery > coat protein complex > scaffolding component Sec13
Physcomitrium patens, MapMan bin assignment (PLAZA 5.0)

Identifier: 22.1.1.1.1
Parent bin: Vesicle trafficking > ER export trafficking > Coat protein II (COPII) coatomer machinery > coat protein complex

Genes assigned to this bin (4):
LOC112274672 LOC112275197 LOC112295685 LOC112295713
